One subsystem of EMBL GEMs Cobetia crustatorum JO1, a genome-scale metabolic model of Cobetia crustatorum JO1: 7 reactions and 10 genes.
The model file names no subsystems; reactions are grouped by the subsystem or pathway that their identifiers have in BiGG, VMH, KEGG or MetaCyc, so a group may be only a fragment of its pathway.

1. Phosphoglycerate dehydrogenase, EC 1.1.1.95
   3-Phospho-D-glycerate + Nicotinamide adenine dinucleotide -> 3-Phosphohydroxypyruvate + H+ + Nicotinamide adenine dinucleotide - reduced  (cytosol)

2. Phosphoserine transaminase, EC 2.6.1.52
   3-Phosphohydroxypyruvate + L-Glutamate -> 2-Oxoglutarate + O-Phospho-L-serine  (cytosol)
   Genes: WP_084487969.1

3. Phosphoserine phosphatase (L-serine), EC 3.1.3.3
   H2O + O-Phospho-L-serine -> Phosphate + L-Serine  (cytosol)
   Genes: WP_024950684.1 or WP_024951079.1 or WP_024951179.1

4. Glycine hydroxymethyltransferase, reversible, EC 2.1.2.1
   L-Serine + 5,6,7,8-Tetrahydrofolate <-> Glycine + H2O + 5,10-Methylenetetrahydrofolate  (cytosol)
   Genes: WP_024951153.1

5. Glycine C-acetyltransferase, EC 2.3.1.37
   Acetyl-CoA + Glycine <-> L-2-Amino-3-oxobutanoate + Coenzyme A  (cytosol)
   Genes: WP_024952662.1 or WP_035158801.1

6. L-serine deaminase, EC 4.3.1.19
   L-Serine -> Ammonium + Pyruvate  (cytosol)
   Genes: WP_024951427.1 or WP_051511148.1

7. L-threonine dehydrogenase, EC 1.1.1.103
   Nicotinamide adenine dinucleotide + L-Threonine -> L-2-Amino-3-oxobutanoate + H+ + Nicotinamide adenine dinucleotide - reduced  (cytosol)
   Genes: WP_024952661.1

Subsystem: Glycine and Serine Metabolism